Synthesis and degradation of ketone bodies in Nitrosopumilus maritimus (strain SCM1)
Subsystem of Path2Models BMID000000141272, a genome-scale metabolic model of Nitrosopumilus maritimus (strain SCM1). It holds 2 reactions and 2 genes.
The model assigns no subsystems; reactions are grouped by the KEGG pathway of their KEGG reaction, so a group may be only a fragment of its pathway. Arrows are two-way because the pipeline did not curate directions.

1. acetyl-CoA:acetoacetyl-CoA C-acetyltransferase (thioester-hydrolysing, carboxymethyl-forming) (MNXR2982_i), EC 2.3.3.10, 4.1.3.5
   H(+) + CoA + (3S)-3-hydroxy-3-methylglutaryl-CoA(5-) ⇌ acetoacetyl-CoA(4-) + H2O + acetyl-CoA(4-)  (intracellular)
   Genes: NMAR_RS04425

2. Acetyl-CoA:acetyl-CoA C-acetyltransferase (MNXR341_i), EC 2.3.1.16, 2.3.1.9
   CoA + acetoacetyl-CoA(4-) ⇌ 2 acetyl-CoA(4-)  (intracellular)
   Genes: NMAR_RS08720

Genes: NMAR_RS08720, NMAR_RS04425